# hmgb2a
Organism: Danio rerio

Receptors in cell-cell communication lists:
1. lrp1ab: listed by ConnectomeDB2025; inferred from the human pair; PMID 36028175